Iron-sulfur cluster biosynthesis in Neisseria flavescens NRL30031/H210

Class: Cofactor biosynthesis. Proteins placed by automatic annotation (unreviewed entries).

Member: cysteine desulfurase (EC 2.8.1.7). Genes: iscS (NEIFLAOT_01548, C0ENL3)
  (sulfur carrier)-H + L-cysteine = (sulfur carrier)-SH + L-alanine [RHEA:43892]
